Organism: Gordonia rhizosphera NBRC 16068. Proteins placed by automatic annotation (unreviewed entries).

Sub-pathway: glycine from L-serine
Step 1 of 1: glycine hydroxymethyltransferase (EC 2.1.2.1). Genes: glyA (GORHZ_200_00300, K6V9V1), glyA (GORHZ_025_00260, K6W432), glyA (GORHZ_072_00280, K6WCE6)
  (6R)-5,10-methylene-5,6,7,8-tetrahydrofolate + glycine + H2O = (6S)-5,6,7,8-tetrahydrofolate + L-serine [RHEA:15481]

Pathway: glycine biosynthesis (amino-acid biosynthesis) in Gordonia rhizosphera NBRC 16068.
